Oryzalide A biosynthesis

Organism: Nymphaea colorata
Source: Plant Reactome R-NCO-9610720; GO: diterpene phytoalexin biosynthetic process (GO:0051502)

Inferred computationally, by protein orthology, from the curated rice pathway; names of forms and residue numbers follow that pathway's proteins.

Part of: Secondary metabolism

Steps:

Reaction 1: ent-isokaurene biosynthesis
ent-copalyl diphosphate -> diphosphate + ent-isokaurene
Takes place in: plastid stroma
Catalysed by: NC5G0262590, ent-isokaurene synthase activity
Where:
  ent-copalyl diphosphate = 5beta,9alpha,10alpha-labda-8(20),13-dien-15-yl diphosphate

Participating genes (1): NC5G0262590